# Protein biosynthesis > ribosome biogenesis > small ribosomal subunit (SSU) > SSU processome > pre-40S ribosomal subunit nuclear assembly > assembly factor (FAP7)

Organism: Brassica napus
Source: MapMan bin assignment (PLAZA 5.0)

Genes assigned to this bin (4):
A03p11170, A10p17550, C03p12900, C09p52960

Identifier: 17.1.3.2.1.15
Parent bin: Protein biosynthesis > ribosome biogenesis > small ribosomal subunit (SSU) > SSU processome > pre-40S ribosomal subunit nuclear assembly
